Pathway: Fatty acid degradation - Formosa bonchosmolovskayae
KEGG pathway fbh00071
Organism: Formosa bonchosmolovskayae (Prokaryotes > Bacteria > Bacteroidota > Formosa)
Projected from a reference pathway through KEGG orthologs, so not all of it need apply to this organism.
Only part of this genome's gene assignments is listed here.
Class: Metabolism > Lipid metabolism

Reactions:
  Glutaryl-CoA => Crotonoyl-CoA. Glutaryl-CoA + FAD <=> FADH2 + Crotonoyl-CoA + CO2 (R02487, EC 1.3.8.6). Catalysed by glutaryl-CoA dehydrogenase: ACKC83_06645.
